Phosphatidylinositol phosphate biosynthesis in Vidua chalybeata

Class: Phospholipid metabolism. Proteins placed by automatic annotation (unreviewed entries).

Member: phosphatidylinositol-4,5-bisphosphate 3-kinase (EC 2.7.1.153); phosphatidylinositol 3-kinase (EC 2.7.1.137). Genes: Pik3cd (VIDCHA_R00447, A0A851KK10)
  a 1,2-diacyl-sn-glycero-3-phospho-(1D-myo-inositol-4,5-bisphosphate) + ATP = a 1,2-diacyl-sn-glycero-3-phospho-(1D-myo-inositol-3,4,5-trisphosphate) + ADP + H(+) [RHEA:21292]
  a 1,2-diacyl-sn-glycero-3-phospho-(1D-myo-inositol) + ATP = a 1,2-diacyl-sn-glycero-3-phospho-(1D-myo-inositol-3-phosphate) + ADP + H(+) [RHEA:12709]
  1-octadecanoyl-2-(5Z,8Z,11Z,14Z)-eicosatetraenoyl-sn-glycero-3-phospho-1D-myo-inositol 4,5-bisphosphate + ATP = 1-octadecanoyl-2-(5Z,8Z,11Z,14Z-eicosatetraenoyl)-sn-glycero-3-phospho-(1D-myo-inositol 3,4,5-triphosphate) + ADP + H(+) [RHEA:43396]
Member: phosphatidylinositol-4,5-bisphosphate 3-kinase (EC 2.7.1.153); non-specific serine/threonine protein kinase (EC 2.7.11.1); phosphatidylinositol 3-kinase (EC 2.7.1.137); phosphatidylinositol-4-phosphate 3-kinase (EC 2.7.1.154). Genes: Pik3cg (VIDCHA_R03163, A0A851KXH3)
  a 1,2-diacyl-sn-glycero-3-phospho-(1D-myo-inositol-4,5-bisphosphate) + ATP = a 1,2-diacyl-sn-glycero-3-phospho-(1D-myo-inositol-3,4,5-trisphosphate) + ADP + H(+) [RHEA:21292]
  L-seryl-[protein] + ATP = O-phospho-L-seryl-[protein] + ADP + H(+) [RHEA:17989]
  a 1,2-diacyl-sn-glycero-3-phospho-(1D-myo-inositol) + ATP = a 1,2-diacyl-sn-glycero-3-phospho-(1D-myo-inositol-3-phosphate) + ADP + H(+) [RHEA:12709]
  a 1,2-diacyl-sn-glycero-3-phospho-(1D-myo-inositol 4-phosphate) + ATP = a 1,2-diacyl-sn-glycero-3-phospho-(1D-myo-inositol-3,4-bisphosphate) + ADP + H(+) [RHEA:18373]
